PlantSEED subsystem: GDP-sugars biosynthesis and interconversions

Organism: Oryza glaberrima. PlantSEED functional roles with their genes and reactions; genes were assigned by protein similarity to curated Arabidopsis enzymes.

Hexokinase (EC 2.7.1.1)
  genes: ORGLA01G0054400, LOC127775561 (ORGLA01G0248100), LOC127755033 (ORGLA01G0372600), ORGLA04G0272200, LOC127773788 (ORGLA05G0051300), LOC127773288 (ORGLA05G0204400), ORGLA07G0109200
  ATP + beta-D-Glucose <=> ADP + H+ + beta-D-Glucose 6-phosphate
  ATP + MANNOSE <=> ADP + H+ + D-mannose-6-phosphate
  ATP + alpha-D-Galactose <=> ADP + H+ + D-Galactose 1-phosphate
  ATP + alpha-D-Glucose <=> ADP + H+ + alpha-D-Glucose 6-phosphate
  ATP + beta-D-Fructose <=> ADP + H+ + beta-D-Fructose 6-phosphate
Glucose-6-phosphate isomerase (EC 5.3.1.9)
  genes: ORGLA08G0157900
  beta-D-Glucose 6-phosphate <=> D-fructose-6-phosphate
  alpha-D-Glucose 6-phosphate <=> beta-D-Fructose 6-phosphate
L-fucose kinase (EC 2.7.1.52)
  genes: LOC127768664 (ORGLA03G0009600)
  ATP + L-Fucose <=> ADP + H+ + L-Fucose 1-phosphate
Fucose-1-phosphate guanylyltransferase (EC 2.7.7.30)
  genes: LOC127768664 (ORGLA03G0009600)
  GTP + H+ + L-Fucose 1-phosphate <=> PPi + GUANOSINE_DIPHOSPHATE_FUCOSE
GDP-L-fucose synthetase (EC 1.1.1.271)
  genes: LOC127775484 (ORGLA06G0193300), LOC127775406 (ORGLA06G0193400)
  NADP + GUANOSINE_DIPHOSPHATE_FUCOSE <=> NADPH + H+ + GDP-4-dehydro-D-rhamnose
Mannose-6-phosphate isomerase (EC 5.3.1.8)
  genes: LOC127761194 (ORGLA01G0016400), LOC127753949 (ORGLA11G0160100)
  D-mannose-6-phosphate <=> beta-D-Fructose 6-phosphate
Phosphomannomutase (EC 5.4.2.8)
  genes: LOC127769378 (ORGLA04G0263300)
  D-mannose-6-phosphate <=> D-Mannose1-phosphate
Mannose-1-phosphate guanylyltransferase (EC 2.7.7.13 )
  genes: LOC127784787 (ORGLA01G0310300), LOC127768168 (ORGLA03G0115100), ORGLA08G0061400, LOC127782337 (ORGLA08G0061500)
  GTP + H+ + D-Mannose1-phosphate <=> PPi + GDP-mannose
GDP-mannose 4,6-dehydratase (EC 4.2.1.47)
  genes: LOC127776250 (ORGLA06G0024100)
  GDP-mannose => H2O + GDP-4-dehydro-D-rhamnose
Phosphoglucomutase (EC 5.4.2.2)
  genes: LOC127766958 (ORGLA03G0293900), LOC127752818 (ORGLA10G0037600)
  Glucose-1-phosphate <=> alpha-D-Glucose 6-phosphate
GDP-mannose 3,5-epimerase (EC 5.1.3.18)
  genes: LOC127755036 (ORGLA11G0155000)
  GDP-mannose <=> GDP-L-galactose
  GDP-mannose <=> GDP-L-gulose

Class: Carbohydrates

MetaCyc pathways covered: GDP-L-galactose biosynthesis; GDP-mannose biosynthesis; GDP-glucose biosynthesis; GDP-L-fucose biosynthesis II (from L-fucose); GDP-L-fucose biosynthesis I (from GDP-D-mannose)